A KEGG organism pathway
Organism: Microbacterium phoenicis (Prokaryotes > Bacteria > Actinomycetota > Microbacterium)
Derived from the reference map by orthology, which does not show that the pathway is active here.
Only part of this genome's gene assignments is listed here.

Reaction sequence 1 (genes listed for only part of it)
Step 1: Glycine + Lipoylprotein => [Protein]-S8-aminomethyldihydrolipoyllysine + CO2. Reaction R03425.
Step 2: [Protein]-S8-aminomethyldihydrolipoyllysine + Tetrahydrofolate <=> Dihydrolipoylprotein + 5,10-Methylenetetrahydrofolate + Ammonia (R04125, EC 2.1.2.10). Catalysed by glycine cleavage system T protein (aminomethyltransferase): gcvT (ABCU91_10880).
Step 3: Dihydrolipoylprotein => Lipoylprotein. Dihydrolipoylprotein + NAD+ <=> Lipoylprotein + NADH + H+ (R03815, EC 1.8.1.4). Catalysed by dihydrolipoyl dehydrogenase: lpdA (ABCU91_07750), lpdA (ABCU91_08960).
Step 4: From the substrate of step 2: Glycine + Tetrahydrofolate => Ammonia + 5,10-Methylenetetrahydrofolate. Glycine + Tetrahydrofolate + NAD+ <=> 5,10-Methylenetetrahydrofolate + Ammonia + CO2 + NADH + H+ (R01221, EC 1.4.1.27). Catalysed by dihydrolipoyl dehydrogenase: lpdA; glycine cleavage system T protein (aminomethyltransferase): gcvT.

Further reactions
  L-Serine => Pyruvate. L-Serine <=> Pyruvate + Ammonia (R00220, EC 4.3.1.19). Catalysed by threonine dehydratase: ilvA (ABCU91_11100).
  L-Threonine => 2-Oxobutanoate. L-Threonine <=> 2-Oxobutanoate + Ammonia (R00996, EC 4.3.1.19). Catalysed by threonine dehydratase: ilvA.

This pathway is Glycine, serine and threonine metabolism - Microbacterium phoenicis.
KEGG pathway mphb00260
Class: Metabolism > Amino acid metabolism
